Organism: Anthoscopus minutus. Proteins placed by automatic annotation (unreviewed entries).

Member: hyaluronan synthase (EC 2.4.1.212). Genes: Has2 (ANTMIN_R06604, A0A7L2DYA6)
  [hyaluronan](n) + UDP-N-acetyl-alpha-D-glucosamine = N-acetyl-beta-D-glucosaminyl-(1->4)-[hyaluronan](n) + UDP + H(+) [RHEA:20465]
  N-acetyl-beta-D-glucosaminyl-(1->4)-[hyaluronan](n) + UDP-alpha-D-glucuronate = [hyaluronan](n+1) + UDP + H(+) [RHEA:12528]

Pathway: hyaluronan biosynthesis (glycan biosynthesis) in Anthoscopus minutus.
